Organism: Chytriomyces confervae. Proteins placed by automatic annotation (unreviewed entries).

Sub-pathway: D-glucuronate from myo-inositol
Step 1 of 1: inositol oxygenase (EC 1.13.99.1). Genes: CcCBS67573_g01681 (A0A507FNV5)
  myo-inositol + O2 = D-glucuronate + H2O + H(+) [RHEA:23696]

Pathway: myo-inositol degradation into D-glucuronate (polyol metabolism) in Chytriomyces confervae.
